5-phospho-alpha-D-ribose 1-diphosphate biosynthesis in Alteromonas naphthalenivorans

Class: Metabolic intermediate biosynthesis. Proteins placed by automatic annotation (unreviewed entries).

Sub-pathway: 5-phospho-alpha-D-ribose 1-diphosphate from D-ribose 5-phosphate (route I)
Step 1 of 1: ribose-phosphate diphosphokinase (EC 2.7.6.1). Genes: prs (ambt_11180, F5ZCZ6)
  D-ribose 5-phosphate + ATP = 5-phospho-alpha-D-ribose 1-diphosphate + AMP + H(+) [RHEA:15609]
